A KEGG organism pathway
Organism: Gallibacterium anatis (Prokaryotes > Bacteria > other Gammaproteobacteria > Gallibacterium)
The steps and any description are KEGG's general ones. This genome's genes are matched to them by orthology.

[Reaction sequence 1]
Step 1: Phosphoenolpyruvate + D-Erythrose 4-phosphate => 2-Dehydro-3-deoxy-D-arabino-heptonate 7-phosphate. Phosphoenolpyruvate + D-Erythrose 4-phosphate + H2O <=> 2-Dehydro-3-deoxy-D-arabino-heptonate 7-phosphate + Orthophosphate (R01826, EC 2.5.1.54). Catalysed by 3-deoxy-7-phosphoheptulonate synthase: UMN179_00181, UMN179_02226.
Step 2: 2-Dehydro-3-deoxy-D-arabino-heptonate 7-phosphate => 3-Dehydroquinate. 2-Dehydro-3-deoxy-D-arabino-heptonate 7-phosphate <=> 3-Dehydroquinate + Orthophosphate (R03083, EC 4.2.3.4). Catalysed by 3-dehydroquinate synthase: UMN179_01487.
Step 3: 3-Dehydroquinate <=> 3-Dehydroshikimate. 3-Dehydroquinate <=> 3-Dehydroshikimate + H2O (R03084, EC 4.2.1.10). Catalysed by 3-dehydroquinate dehydratase II: UMN179_01468.
Step 4: 3-Dehydroshikimate <=> Shikimate. Shikimate + NADP+ <=> 3-Dehydroshikimate + NADPH + H+ (R02413, EC 1.1.1.25). Catalysed by shikimate dehydrogenase: UMN179_01409.
Step 5: Shikimate => Shikimate 3-phosphate. ATP + Shikimate <=> ADP + Shikimate 3-phosphate (R02412, EC 2.7.1.71). Catalysed by shikimate kinase: UMN179_01488.
Step 6: Shikimate 3-phosphate <=> 5-O-(1-Carboxyvinyl)-3-phosphoshikimate. Phosphoenolpyruvate + Shikimate 3-phosphate <=> Orthophosphate + 5-O-(1-Carboxyvinyl)-3-phosphoshikimate (R03460, EC 2.5.1.19). Catalysed by 3-phosphoshikimate 1-carboxyvinyltransferase: UMN179_02054.
Step 7: 5-O-(1-Carboxyvinyl)-3-phosphoshikimate => Chorismate. 5-O-(1-Carboxyvinyl)-3-phosphoshikimate <=> Chorismate + Orthophosphate (R01714, EC 4.2.3.5). Catalysed by chorismate synthase: UMN179_02007.

[Reaction sequence 2]
Step 1: Chorismate => Anthranilate. Chorismate + Ammonia <=> Anthranilate + Pyruvate + H2O (R00985, EC 4.1.3.27). Catalysed by anthranilate synthase component I: UMN179_00021; anthranilate synthase component II: UMN179_00020. Alternatively: Chorismate + L-Glutamine <=> Anthranilate + Pyruvate + L-Glutamate (R00986, EC 4.1.3.27). Catalysed by anthranilate synthase component I: UMN179_00021; anthranilate synthase component II: UMN179_00020.
Step 2: Anthranilate <=> N-(5-Phospho-D-ribosyl)anthranilate. N-(5-Phospho-D-ribosyl)anthranilate + Diphosphate <=> Anthranilate + 5-Phospho-alpha-D-ribose 1-diphosphate (R01073, EC 2.4.2.18). Catalysed by anthranilate phosphoribosyltransferase: UMN179_00019.
Step 3: N-(5-Phospho-D-ribosyl)anthranilate <=> 1-(2-Carboxyphenylamino)-1-deoxy-D-ribulose 5-phosphate (R03509, EC 5.3.1.24). Catalysed by indole-3-glycerol phosphate synthase / phosphoribosylanthranilate isomerase: UMN179_00018.
Step 4: 1-(2-Carboxyphenylamino)-1-deoxy-D-ribulose 5-phosphate <=> Indoleglycerol phosphate. 1-(2-Carboxyphenylamino)-1-deoxy-D-ribulose 5-phosphate <=> Indoleglycerol phosphate + CO2 + H2O (R03508, EC 4.1.1.48). Catalysed by indole-3-glycerol phosphate synthase / phosphoribosylanthranilate isomerase: UMN179_00018.
Step 5: Indoleglycerol phosphate <=> L-Tryptophan. L-Serine + Indoleglycerol phosphate <=> L-Tryptophan + D-Glyceraldehyde 3-phosphate + H2O (R02722, EC 4.2.1.20). Catalysed by tryptophan synthase alpha chain: UMN179_00016; tryptophan synthase beta chain: UMN179_00017.

[Reaction sequence 3]
Step 1: Chorismate <=> Prephenate (R01715, EC 5.4.99.5). Catalysed by chorismate mutase / prephenate dehydratase: UMN179_01396; chorismate mutase / prephenate dehydrogenase: UMN179_00180.
Step 2: Prephenate => Phenylpyruvate. Prephenate <=> Phenylpyruvate + H2O + CO2 (R01373, EC 4.2.1.51). Catalysed by chorismate mutase / prephenate dehydratase: UMN179_01396.
Step 3: Phenylpyruvate <=> L-Phenylalanine. L-Phenylalanine + 2-Oxoglutarate <=> Phenylpyruvate + L-Glutamate (R00694, EC 2.6.1.1, 2.6.1.9). Catalysed by aspartate aminotransferase: UMN179_02246; histidinol-phosphate aminotransferase: UMN179_01800, UMN179_02055.

[Reaction sequence 4]
Step 1: Chorismate <=> Prephenate. Reaction R01715 (UMN179_01396, UMN179_00180), as in step 1 of reaction sequence 3.
Step 2: Prephenate <=> 3-(4-Hydroxyphenyl)pyruvate. Prephenate + NAD+ <=> 3-(4-Hydroxyphenyl)pyruvate + CO2 + NADH + H+ (R01728, EC 1.3.1.12). Catalysed by chorismate mutase / prephenate dehydrogenase: UMN179_00180.
Step 3: 3-(4-Hydroxyphenyl)pyruvate <=> L-Tyrosine. L-Tyrosine + 2-Oxoglutarate <=> 3-(4-Hydroxyphenyl)pyruvate + L-Glutamate (R00734, EC 2.6.1.1, 2.6.1.9). Catalysed by aspartate aminotransferase: UMN179_02246; histidinol-phosphate aminotransferase: UMN179_01800, UMN179_02055.

[Further reactions]
  L-Arogenate => L-Phenylalanine. L-Arogenate <=> L-Phenylalanine + H2O + CO2 (R00691, EC 4.2.1.51). Catalysed by chorismate mutase / prephenate dehydratase: UMN179_01396.
  Indoleglycerol phosphate <=> Indole. Indoleglycerol phosphate <=> Indole + D-Glyceraldehyde 3-phosphate (R02340, EC 4.2.1.20). Catalysed by tryptophan synthase alpha chain: UMN179_00016; tryptophan synthase beta chain: UMN179_00017.
  Indole => L-Tryptophan. L-Serine + Indole <=> L-Tryptophan + H2O (R00674, EC 4.2.1.20). Catalysed by tryptophan synthase alpha chain: UMN179_00016; tryptophan synthase beta chain: UMN179_00017.

Name of this pathway: Phenylalanine, tyrosine and tryptophan biosynthesis - Gallibacterium anatis
KEGG pathway gan00400
Class: Metabolism > Amino acid metabolism

[Modules complete in this genome]
  Shikimate pathway, phosphoenolpyruvate + erythrose-4P => chorismate (M00022)
  Tryptophan biosynthesis, chorismate => tryptophan (M00023)
